Organism: Punica granatum
Source: MapMan bin assignment (PLAZA 5.0)

Genes assigned to this bin (2):
- PGR102G0233
- PGR044G0031

MapMan bin: Chromatin organisation > post-translational histone modification > histone lysine methylation > class-I histone methyltransferase activities > PRC2 histone methylation complex > associated protein factors > histone H3 demethylase (ICU11/CP)
Identifier: 12.3.3.2.1.2.7
Parent bin: Chromatin organisation > post-translational histone modification > histone lysine methylation > class-I histone methyltransferase activities > PRC2 histone methylation complex > associated protein factors
